Gut microbiome atlas model msp_1294: Lysine biosynthesis
Organism: unclassified Veillonella (metagenomic species pangenome msp_1294)
14 reactions.
The model file names no subsystems; reactions are grouped by the subsystem or pathway that their identifiers have in BiGG, VMH, KEGG or MetaCyc, so a group may be only a fragment of its pathway.

reaction | equation | compartment | EC | gene rule | PMID
rxn01423: L-2-Aminoadipate:2-oxoglutarate aminotransferase | 2-Oxoglutarate + L-2-Aminoadipate <-> L-Glutamate + 2-Oxoadipate | cytosol | 2.6.1.39 | - | -
rxn03086: Acetyl-L,L-diaminopimelate aminotransferase | 2-Oxoglutarate + N-acetyl-LL-2,6-diaminopimelate <-> L-Glutamate + L-2-Acetamido-6-oxopimelate | cytosol | 2.6.1.- | - | -
rxn03087: N-Succinyl-L-2,6-diaminoheptanedioate:2-ocoglytarate | 2-Oxoglutarate + N-Succinyl-L-2,6-diaminopimelate <-> L-Glutamate + N-Succinyl-L-2-amino-6-oxopimelate | cytosol | 2.6.1.17 | - | -
rxn03030: Acetyl-CoA:L-2,3,4,5-tetrahydrodipicolinate N2-acetyltransferase | H2O + Acetyl-CoA + tetrahydrodipicolinate <-> CoA + L-2-Acetamido-6-oxopimelate | cytosol | 2.3.1.89 | - | -
rxn01972: N6-Acetyl-LL-2,6-diaminoheptanedioate amidohydrolase | H2O + N-acetyl-LL-2,6-diaminopimelate -> Acetate + LL-2,6-Diaminopimelate | cytosol | 3.5.1.47 | - | -
rxn01973: N-Succinyl-LL-2,6-diaminoheptanedioate amidohydrolase | H2O + N-Succinyl-L-2,6-diaminopimelate <-> Succinate + LL-2,6-Diaminopimelate | cytosol | 3.5.1.18 | - | -
rxn01974: LL-2,6-Diaminoheptanedioate 2-epimerase | LL-2,6-Diaminopimelate <-> meso-2,6-Diaminopimelate | cytosol | 5.1.1.7 | - | -
rxn00313: meso-2,6-Diaminoheptanedioate carboxy-lyase | H+ + meso-2,6-Diaminopimelate -> CO2 + L-Lysine | cytosol | 4.1.1.20 | - | -
rxn01991: meso-2,6-diaminoheptanedioate:NADP+ oxidoreductase (deaminating) | H2O + NADP + meso-2,6-Diaminopimelate <-> NADPH + NH3 + H+ + L-2-Amino-6-oxopimelate | cytosol | 1.4.1.16 | - | -
rxn02011: UDP-N-acetylmuramoyl-L-alanyl-D-glutamate:meso-2,6- | ATP + meso-2,6-Diaminopimelate + UDP-N-acetylmuramoyl-L-alanyl-D-glutamate -> ADP + Phosphate + H+ + UDP-N-acetylmuramoyl-L-alanyl-D-gamma-glutamyl-meso-2-6-diaminopimelate | cytosol | 6.3.2.13 | - | -
rxn03164: UDP-N-acetylmuramoyl-L-alanyl-D-glutamyl-meso-2,6- | ATP + Ala-Ala + UDP-N-acetylmuramoyl-L-alanyl-D-gamma-glutamyl-meso-2-6-diaminopimelate -> ADP + Phosphate + H+ + UDP-N-acetylmuramoyl-L-alanyl-D-glutamyl-6-carboxy-L-lysyl-D-alanyl- D-alanine | cytosol | 6.3.2.10, 6.3.2.15 | - | -
rxn07441: LL-2,6-diaminoheptanedioate:2-oxoglutarate aminotransferase | 2-Oxoglutarate + LL-2,6-Diaminopimelate -> H2O + L-Glutamate + H+ + tetrahydrodipicolinate | cytosol | 2.6.1.83 | - | -
rxn02928: 2,3,4,5-Tetrahydrodipicolinate:NAD+ oxidoreductase | NAD + tetrahydrodipicolinate <-> NADH + H+ + Dihydrodipicolinate | cytosol | 1.3.1.26 | - | -
rxn02929: 2,3,4,5-Tetrahydrodipicolinate:NADP+ oxidoreductase | NADP + tetrahydrodipicolinate <-> NADPH + H+ + Dihydrodipicolinate | cytosol | 1.3.1.26 | - | -